Organism: Vespula germanica. Proteins placed by automatic annotation (unreviewed entries).

Member: 3-hydroxyacyl-[acyl-carrier-protein] dehydratase (EC 4.2.1.59); 3-oxoacyl-[acyl-carrier-protein] reductase (EC 1.1.1.100); beta-ketoacyl-[acyl-carrier-protein] synthase I (EC 2.3.1.41); enoyl-[acyl-carrier-protein] reductase (NADPH, Re-specific) (EC 1.3.1.39); enoyl-[acyl-carrier-protein] reductase (EC 1.3.1.104); oleoyl-[acyl-carrier-protein] hydrolase (EC 3.1.2.14); [acyl-carrier-protein] S-acetyltransferase (EC 2.3.1.38). Genes: HZH68_013963 (A0A834MWD9)
  a (3R)-hydroxyacyl-[ACP] = a (2E)-enoyl-[ACP] + H2O [RHEA:13097]
  (3R)-hydroxydecanoyl-[ACP] = (2E)-decenoyl-[ACP] + H2O [RHEA:41860]
  a (3R)-hydroxyacyl-[ACP] + NADP(+) = a 3-oxoacyl-[ACP] + NADPH + H(+) [RHEA:17397]
  a fatty acyl-[ACP] + malonyl-[ACP] + H(+) = a 3-oxoacyl-[ACP] + holo-[ACP] + CO2 [RHEA:22836]
  octanoyl-[ACP] + malonyl-[ACP] + H(+) = 3-oxodecanoyl-[ACP] + holo-[ACP] + CO2 [RHEA:41852]
  tetradecanoyl-[ACP] + malonyl-[ACP] + H(+) = 3-oxohexadecanoyl-[ACP] + holo-[ACP] + CO2 [RHEA:41900]
  dodecanoyl-[ACP] + malonyl-[ACP] + H(+) = 3-oxotetradecanoyl-[ACP] + holo-[ACP] + CO2 [RHEA:41884]
  hexanoyl-[ACP] + malonyl-[ACP] + H(+) = 3-oxooctanoyl-[ACP] + holo-[ACP] + CO2 [RHEA:41836]
  decanoyl-[ACP] + malonyl-[ACP] + H(+) = 3-oxododecanoyl-[ACP] + holo-[ACP] + CO2 [RHEA:41868]
  butanoyl-[ACP] + malonyl-[ACP] + H(+) = 3-oxohexanoyl-[ACP] + holo-[ACP] + CO2 [RHEA:41820]
  a 2,3-saturated acyl-[ACP] + NADP(+) = a (2E)-enoyl-[ACP] + NADPH + H(+) [RHEA:22564]
  (3R)-hydroxyhexadecanoyl-[ACP] = (2E)-hexadecenoyl-[ACP] + H2O [RHEA:41908]
  3-oxobutanoyl-[ACP] + NADPH + H(+) = (3R)-hydroxybutanoyl-[ACP] + NADP(+) [RHEA:41804]
  (2E)-butenoyl-[ACP] + NADPH + H(+) = butanoyl-[ACP] + NADP(+) [RHEA:41812]
  (3R)-hydroxyhexanoyl-[ACP] = (2E)-hexenoyl-[ACP] + H2O [RHEA:41828]
  3-oxodecanoyl-[ACP] + NADPH + H(+) = (3R)-hydroxydecanoyl-[ACP] + NADP(+) [RHEA:41856]
  3-oxohexadecanoyl-[ACP] + NADPH + H(+) = (3R)-hydroxyhexadecanoyl-[ACP] + NADP(+) [RHEA:41904]
  (3R)-hydroxybutanoyl-[ACP] = (2E)-butenoyl-[ACP] + H2O [RHEA:41808]
  (3R)-hydroxydodecanoyl-[ACP] = (2E)-dodecenoyl-[ACP] + H2O [RHEA:41876]
  (3R)-hydroxyoctanoyl-[ACP] = (2E)-octenoyl-[ACP] + H2O [RHEA:41844]
  (3R)-hydroxytetradecanoyl-[ACP] = (2E)-tetradecenoyl-[ACP] + H2O [RHEA:41892]
  3-oxohexanoyl-[ACP] + NADPH + H(+) = (3R)-hydroxyhexanoyl-[ACP] + NADP(+) [RHEA:41824]
  hexadecanoyl-[ACP] + malonyl-[ACP] + H(+) = 3-oxooctadecanoyl-[ACP] + holo-[ACP] + CO2 [RHEA:41916]
  3-oxooctanoyl-[ACP] + NADPH + H(+) = (3R)-hydroxyoctanoyl-[ACP] + NADP(+) [RHEA:41840]
  (2E)-octenoyl-[ACP] + NADPH + H(+) = octanoyl-[ACP] + NADP(+) [RHEA:41848]
  (3R)-hydroxyoctadecanoyl-[ACP] = (2E)-octadecenoyl-[ACP] + H2O [RHEA:41924]
  (2E)-octadecenoyl-[ACP] + NADPH + H(+) = octadecanoyl-[ACP] + NADP(+) [RHEA:41928]
  3-oxododecanoyl-[ACP] + NADPH + H(+) = (3R)-hydroxydodecanoyl-[ACP] + NADP(+) [RHEA:41872]
  (2E)-tetradecenoyl-[ACP] + NADPH + H(+) = tetradecanoyl-[ACP] + NADP(+) [RHEA:41896]
  hexadecanoyl-[ACP] + H2O = hexadecanoate + holo-[ACP] + H(+) [RHEA:41932]
  acetyl-[ACP] + malonyl-[ACP] + H(+) = 3-oxobutanoyl-[ACP] + holo-[ACP] + CO2 [RHEA:41800]
  3-oxotetradecanoyl-[ACP] + NADPH + H(+) = (3R)-hydroxytetradecanoyl-[ACP] + NADP(+) [RHEA:41888]
  3-oxooctadecanoyl-[ACP] + NADPH + H(+) = (3R)-hydroxyoctadecanoyl-[ACP] + NADP(+) [RHEA:41920]
  tetradecanoyl-[ACP] + H2O = tetradecanoate + holo-[ACP] + H(+) [RHEA:30123]
  (2E)-decenoyl-[ACP] + NADPH + H(+) = decanoyl-[ACP] + NADP(+) [RHEA:41864]
  (2E)-dodecenoyl-[ACP] + NADPH + H(+) = dodecanoyl-[ACP] + NADP(+) [RHEA:41880]
  (2E)-hexenoyl-[ACP] + NADPH + H(+) = hexanoyl-[ACP] + NADP(+) [RHEA:41832]
  (2E)-hexadecenoyl-[ACP] + NADPH + H(+) = hexadecanoyl-[ACP] + NADP(+) [RHEA:41912]
  holo-[ACP] + acetyl-CoA = acetyl-[ACP] + CoA [RHEA:41788]
Member: very-long-chain (3R)-3-hydroxyacyl-CoA dehydratase (EC 4.2.1.134). Genes: HZH68_009309 (A0A834JV71), HZH68_013371 (A0A834MWI1)
  a very-long-chain (3R)-3-hydroxyacyl-CoA = a very-long-chain (2E)-enoyl-CoA + H2O [RHEA:45812]
Other members. Genes: HZH68_012683 (A0A834JNT0)

Pathway: fatty acid biosynthesis (lipid metabolism) in Vespula germanica.
